One subsystem of EMBL GEMs Krasilnikoviella flava DSM 21481, a genome-scale metabolic model of Krasilnikoviella flava DSM 21481: 4 reactions and 9 genes.
The model file names no subsystems; reactions are grouped by the subsystem or pathway that their identifiers have in BiGG, VMH, KEGG or MetaCyc, so a group may be only a fragment of its pathway.

1. Aldehyde dehydrogenase  formaldehyde  NAD, EC 1.2.1.46
   Formaldehyde + H2O + NAD+ → Formate + 2 H+ + NADH  (cytosol)
   Genes: WP_079573960.1 or WP_079574665.1 or WP_079576336.1 or WP_079576407.1

2. BMNMSHS
   Mycothiol (reduced) + Bimane → 2 H+ + Bimane conjugated mycothiol (mtb)  (cytosol)

3. Cys-1D-myo-inositol 2-deoxy-D-glucopyranoside synthase
   ATP + L-Cysteine + 1D-myo-inositol 2-deoxy-D-glucopyranoside → AMP + 2 H+ + Diphosphate + Cys-1D-myo-inositol 2-deoxy-D-glucopyranoside  (cytosol)
   Genes: WP_079575061.1

4. CYTBD2
   2 H+ [cytosol] + Menaquinol 8 [cytosol] + 0.5 O2 [cytosol] → H2O [cytosol] + Menaquinone 8 [cytosol] + 2 H+ [extracellular space]
   Genes: WP_079574733.1 and WP_079574734.1 and WP_079574735.1 and WP_079574736.1

Subsystem: Redox Metabolism